# KN4 targets

Organism: Solanum lycopersicum
Source: PlantRegMap
Method: promoter motif matches that lie in conserved elements or pass the FunTFBS conservation filter

Targets with a functional binding site (FunTFBS) (9):
Solyc10g045180.1 Solyc11g010100.1 OFP19 Solyc04g072090.1 Solyc00g008910.1 rem-1 Solyc03g120020.2 Solyc04g072100.1 Solyc08g065210.1

Targets with a motif in a conserved element (111):
ABCA5, ABCB25, ACI13, ArcA1, CCR1, mpka1;1, Solyc00g094530.1, Solyc00g163580.1, Solyc01g005690.2, Solyc01g007200.2, Solyc01g087020.2, Solyc01g091080.2, Solyc01g097210.2, Solyc01g108610.2, Solyc01g111270.2, Solyc02g087960.2, Solyc02g092840.1, Solyc02g093530.2, Solyc03g026090.2, Solyc03g058430.1, Solyc03g059400.1, Solyc03g082560.2, Solyc03g097100.1, Solyc03g112940.2, Solyc03g115490.1,
Solyc03g116490.1, Solyc03g117450.1, Solyc03g117460.1, Solyc03g117720.2, Solyc03g119610.1, Solyc03g119830.2, Solyc03g120680.2, Solyc03g122040.2, Solyc04g008790.1, Solyc04g026070.1, Solyc04g039620.2, Solyc04g071030.1, Solyc04g072650.1, Solyc04g077920.2, Solyc04g078880.2, Solyc04g081680.2, Solyc04g081950.2, Solyc04g082960.1, Solyc05g015510.2, Solyc05g023680.2, Solyc05g023920.1, Solyc05g044620.1, Solyc05g052860.2, Solyc05g054580.2, Solyc06g007690.1,
Solyc06g048850.2, Solyc06g051990.2, Solyc06g060840.1, Solyc06g063210.2, Solyc06g068400.2, Solyc06g073640.2, Solyc06g074650.2, Solyc06g075300.1, Solyc07g006110.2, Solyc07g044880.2, Solyc07g052310.1, Solyc07g055010.2, Solyc07g055210.2, Solyc07g061910.1, Solyc07g064230.2, Solyc07g066570.2, Solyc08g014170.1, Solyc08g076030.2, Solyc08g077890.2, Solyc08g079550.1, Solyc09g009070.1, Solyc09g031760.1, Solyc09g056230.1, Solyc09g057860.1, Solyc09g065160.2,
Solyc09g075780.1, Solyc09g092250.2, Solyc10g045400.1, Solyc10g054350.1, Solyc10g074940.1, Solyc10g080120.1, Solyc10g081900.1, Solyc10g083920.1, Solyc10g085250.1, Solyc10g085260.1, Solyc10g085820.1, Solyc11g005040.1, Solyc11g005050.1, Solyc11g005700.1, Solyc11g005950.1, Solyc11g006190.1, Solyc11g007590.1, Solyc11g008150.1, Solyc11g008850.1, Solyc11g039650.1, Solyc11g044630.1, Solyc11g056250.1, Solyc11g062100.1, Solyc11g069940.1, Solyc11g070170.1,
Solyc11g071660.1, Solyc11g071920.1, Solyc12g009210.1, Solyc12g040510.1, Solyc12g096210.1, Solyc12g098570.1, Solyc12g099390.1, Solyc12g099540.1, Solyc12g099710.1, Solyc12g099850.1, Solyc12g099890.1

Transcription factor gene: Solyc01g100510.2
Product: knotted homeodomain protein 4
